Organism: Streptococcus pneumoniae Taiwan19F-14
Source: SPNE487213Cyc 17.0 (computationally predicted pathway/genome database)

Reactions in order:
1. L-threonine + NAD+ => 2 H+ + 2-amino-3-oxobutanoate + NADH (EC 1.1.1.103)
   no enzyme is linked to this step in the database
2. 2 H+ + 2-amino-3-oxobutanoate => aminoacetone + CO2 (spontaneous)
3. aminoacetone + H2O + oxygen => H+ + methylglyoxal + ammonia + hydrogen peroxide (EC 1.4.3.21)
   no enzyme is linked to this step in the database

This is the pathway threonine degradation III (to methylglyoxal)

Identifier: THRDLCTCAT-PWY
Synonyms: threonine D-lactate catabolism; threonine catabolism
Pathway class: Threonine Degradation
Evidence: computational
